Tetrahydrofolate biosynthesis in Bradyrhizobium cajani

Class: Cofactor biosynthesis. Proteins placed by automatic annotation (unreviewed entries).

Sub-pathway: 2-amino-4-hydroxy-6-hydroxymethyl-7,8-dihydropteridine diphosphate from 7,8-dihydroneopterin triphosphate
Step 3 of 4: dihydroneopterin aldolase (EC 4.1.2.25). Genes: folB (GPL20_07385, A0A844T924)
  7,8-dihydroneopterin = 6-hydroxymethyl-7,8-dihydropterin + glycolaldehyde [RHEA:10540]

Sub-pathway: 7,8-dihydrofolate from 2-amino-4-hydroxy-6-hydroxymethyl-7,8-dihydropteridine diphosphate and 4-aminobenzoate
Step 1 of 2: dihydropteroate synthase (EC 2.5.1.15). Genes: folP (GPL20_07380, A0A844T1B3)
  (7,8-dihydropterin-6-yl)methyl diphosphate + 4-aminobenzoate = 7,8-dihydropteroate + diphosphate [RHEA:19949]
Step 2 of 2: tetrahydrofolate synthase (EC 6.3.2.17); dihydrofolate synthase (EC 6.3.2.12). Genes: GPL20_30465 (A0A844TNB9)
  (6S)-5,6,7,8-tetrahydrofolyl-(gamma-L-Glu)(n) + L-glutamate + ATP = (6S)-5,6,7,8-tetrahydrofolyl-(gamma-L-Glu)(n+1) + ADP + phosphate + H(+) [RHEA:10580]
  7,8-dihydropteroate + L-glutamate + ATP = 7,8-dihydrofolate + ADP + phosphate + H(+) [RHEA:23584]
  (6R)-5,10-methylenetetrahydrofolyl-(gamma-L-Glu)(n) + L-glutamate + ATP = (6R)-5,10-methylenetetrahydrofolyl-(gamma-L-Glu)(n+1) + ADP + phosphate + H(+) [RHEA:51912]
  10-formyltetrahydrofolyl-(gamma-L-Glu)(n) + L-glutamate + ATP = 10-formyltetrahydrofolyl-(gamma-L-Glu)(n+1) + ADP + phosphate + H(+) [RHEA:51904]

Sub-pathway: 5,6,7,8-tetrahydrofolate from 7,8-dihydrofolate
Step 1 of 1: dihydrofolate reductase (EC 1.5.1.3). Genes: GPL20_19885 (A0A844TF98)
  (6S)-5,6,7,8-tetrahydrofolate + NADP(+) = 7,8-dihydrofolate + NADPH + H(+) [RHEA:15009]

Not placed at a step:
Other members. Genes: folK (GPL20_07390, A0A844TE78)
